# RNA biosynthesis > transcriptional regulation > Homeobox  transcription factor superfamily

Organism: Carica papaya
Source: MapMan bin assignment (PLAZA 5.0)

RNA biosynthesis > transcriptional regulation > Homeobox  transcription factor superfamily > transcription factor (HD-ZIP I/II) (19):
- Cpa.g.sc101.29
- Cpa.g.sc1246.1
- Cpa.g.sc129.55
- Cpa.g.sc1379.1
- Cpa.g.sc14.18
- Cpa.g.sc144.7
- Cpa.g.sc17.200
- Cpa.g.sc183.29
- Cpa.g.sc215.3
- Cpa.g.sc3.138
- Cpa.g.sc3143.1
- Cpa.g.sc36.180
- Cpa.g.sc5.106
- Cpa.g.sc55.70
- Cpa.g.sc65.141
- Cpa.g.sc80.1
- Cpa.g.sc83.103
- Cpa.g.sc85.56
- Cpa.g.sc89.64

RNA biosynthesis > transcriptional regulation > Homeobox  transcription factor superfamily > transcription factor (PINTOX) (1):
Cpa.g.sc115.10

RNA biosynthesis > transcriptional regulation > Homeobox  transcription factor superfamily > transcription factor (NDX) (1):
- Cpa.g.sc60.39

RNA biosynthesis > transcriptional regulation > Homeobox  transcription factor superfamily > transcription factor (zf-HD) (13):
- Cpa.g.sc31.37
- Cpa.g.sc66.17
- Cpa.g.sc140.55
- Cpa.g.sc2.124
- Cpa.g.sc1076.1
- Cpa.g.sc6.121
- Cpa.g.sc2.123
- Cpa.g.sc55.54
- Cpa.g.sc173.5
- Cpa.g.sc786.1
- Cpa.g.c48208
- Cpa.g.sc140.56
- Cpa.g.sc3.87

RNA biosynthesis > transcriptional regulation > Homeobox  transcription factor superfamily > transcription factor (HD-ZIP III) (2):
- Cpa.g.sc109.22
- Cpa.g.sc545.3

RNA biosynthesis > transcriptional regulation > Homeobox  transcription factor superfamily > transcription factor (HD-ZIP IV) (13):
- Cpa.g.sc7.137
- Cpa.g.sc178.20
- Cpa.g.sc178.19
- Cpa.g.sc8.223
- Cpa.g.sc198.17
- Cpa.g.sc8.222
- Cpa.g.sc98.6
- Cpa.g.sc18.215
- Cpa.g.sc178.17
- Cpa.g.sc87.20
- Cpa.g.sc107.25
- Cpa.g.sc97.47
- Cpa.g.sc90.5

RNA biosynthesis > transcriptional regulation > Homeobox  transcription factor superfamily > transcription factor (KNOX) (10):
Cpa.g.sc254.6, Cpa.g.sc187.27, Cpa.g.sc48.162, Cpa.g.sc254.5, Cpa.g.sc152.57, Cpa.g.sc152.56, Cpa.g.sc29.29, Cpa.g.sc69.81, Cpa.g.sc160.20, Cpa.g.sc46.88

RNA biosynthesis > transcriptional regulation > Homeobox  transcription factor superfamily > transcription factor (BEL) (9):
Cpa.g.sc56.56 Cpa.g.sc104.27 Cpa.g.sc78.15 Cpa.g.sc99.9 Cpa.g.sc15.126 Cpa.g.sc1426.1 Cpa.g.sc15.130 Cpa.g.sc180.20 Cpa.g.sc195.45

RNA biosynthesis > transcriptional regulation > Homeobox  transcription factor superfamily > transcription factor (WOX) (11):
Cpa.g.sc139.11, Cpa.g.sc19.201, Cpa.g.sc190.1, Cpa.g.sc21.170, Cpa.g.sc26.173, Cpa.g.sc3.402, Cpa.g.sc6.244, Cpa.g.sc6.368, Cpa.g.sc65.159, Cpa.g.sc7.12, Cpa.g.sc73.3

RNA biosynthesis > transcriptional regulation > Homeobox  transcription factor superfamily > transcription factor (PHD) (1):
Cpa.g.sc95.11

RNA biosynthesis > transcriptional regulation > Homeobox  transcription factor superfamily > transcription factor (LD) (1):
- Cpa.g.sc9.189

Identifier: 15.5.3
Parent bin: RNA biosynthesis > transcriptional regulation
Child terms with annotated genes: RNA biosynthesis > transcriptional regulation > Homeobox  transcription factor superfamily > transcription factor (HD-ZIP I/II) (19); RNA biosynthesis > transcriptional regulation > Homeobox  transcription factor superfamily > transcription factor (PINTOX) (1); RNA biosynthesis > transcriptional regulation > Homeobox  transcription factor superfamily > transcription factor (NDX) (1); RNA biosynthesis > transcriptional regulation > Homeobox  transcription factor superfamily > transcription factor (zf-HD) (13); RNA biosynthesis > transcriptional regulation > Homeobox  transcription factor superfamily > transcription factor (HD-ZIP III) (2); RNA biosynthesis > transcriptional regulation > Homeobox  transcription factor superfamily > transcription factor (HD-ZIP IV) (13); RNA biosynthesis > transcriptional regulation > Homeobox  transcription factor superfamily > transcription factor (KNOX) (10); RNA biosynthesis > transcriptional regulation > Homeobox  transcription factor superfamily > transcription factor (BEL) (9); RNA biosynthesis > transcriptional regulation > Homeobox  transcription factor superfamily > transcription factor (WOX) (11); RNA biosynthesis > transcriptional regulation > Homeobox  transcription factor superfamily > transcription factor (PHD) (1); RNA biosynthesis > transcriptional regulation > Homeobox  transcription factor superfamily > transcription factor (LD) (1)
